# FST
Organism: Homo sapiens
Modification: phosphorylation
Evidence: text mining, prediction, high-throughput screens or automatic expansion of pathway diagrams; not curated as such by hand; the effect may be indirect
Protein name: Follistatin

Proteins and sites reported downstream:
FOXO3: Ser253 [REACH; PMID 20110348]
STAT3: Ser727 [REACH; PMID 22279540]